MapMan bin: Protein biosynthesis > organelle machinery > plastidial ribosome > plastidial ribosome-associated proteins > ribosome biogenesis GTPase (RgbA)
Species: Quercus lobata
Database: MapMan bin assignment (PLAZA 5.0)
Identifier: 17.7.2.3.7
Parent bin: Protein biosynthesis > organelle machinery > plastidial ribosome > plastidial ribosome-associated proteins

Genes assigned to this bin (1):
- EMB3129 (GTP-binding family protein)
